Pyridoxine 5'-phosphate biosynthesis in Desulfobacula toluolica Tol2

Class: Cofactor biosynthesis. Proteins placed by automatic annotation (unreviewed entries).

Sub-pathway: pyridoxine 5'-phosphate from D-erythrose 4-phosphate
Step 3 of 5: phosphoserine transaminase (EC 2.6.1.52). Genes: serC (TOL2_C18760, K0NMX9)
  O-phospho-L-serine + 2-oxoglutarate = 3-phosphooxypyruvate + L-glutamate [RHEA:14329]
  4-(phosphooxy)-L-threonine + 2-oxoglutarate = (R)-3-hydroxy-2-oxo-4-phosphooxybutanoate + L-glutamate [RHEA:16573]
Step 4 of 5: 4-hydroxythreonine-4-phosphate dehydrogenase (EC 1.1.1.262). Genes: pdxA (TOL2_C22910, K0NNW0)
  4-(phosphooxy)-L-threonine + NAD(+) = 3-amino-2-oxopropyl phosphate + CO2 + NADH [RHEA:32275]
Step 5 of 5: pyridoxine 5'-phosphate synthase (EC 2.6.99.2). Genes: pdxJ (TOL2_C11190, K0NHD4)
  3-amino-2-oxopropyl phosphate + 1-deoxy-D-xylulose 5-phosphate = pyridoxine 5'-phosphate + phosphate + 2 H2O + H(+) [RHEA:15265]
